One subsystem of AGORA2 Streptococcus uberis 0140J, a genome-scale metabolic model of Streptococcus uberis 0140J, version 2.01: 5 reactions and 4 genes.

1. 5-Hydroxy-L-Tryptophan Decarboxy-Lyase, EC 4.1.1.28
   5-hydroxy-L-tryptophan + H+ → CO2 + Serotonin  (cytosol)
   Genes: g.405.peg.1104

2. 5-Hydroxykynurenamine Decarboxy-Lyase, EC 4.1.1.28
   5-hydroxykynurenine + H+ → 5-Hydroxykynurenamine + CO2  (cytosol)
   Genes: g.405.peg.1104

3. Acetyl Coenzyme A C-Acetyltransferase, EC 2.3.1.9
   2 Acetyl-CoA ⇌ Acetoacetyl-CoA + CoA  (cytosol)
   Genes: (g.405.peg.751 or g.405.peg.502) or (g.405.peg.751 or g.405.peg.502)

4. L-Tryptophan Decarboxy-Lyase, EC 4.1.1.28
   H+ + L-tryptophan → CO2 + Tryptamine  (cytosol)
   Genes: g.405.peg.1104

5. tryptophan transaminase, EC 2.6.1.27
   2-Oxoglutarate + L-tryptophan ⇌ L-glutamate + Indolepyruvate  (cytosol)
   Genes: 218495.5.peg.608

Genes: g.405.peg.1104, g.405.peg.751, g.405.peg.502, 218495.5.peg.608

Subsystem: Tryptophan metabolism